Organism: Drosophila mojavensis. Proteins placed by automatic annotation (unreviewed entries).

Sub-pathway: D-ribose 5-phosphate from beta-D-ribopyranose
Step 2 of 2: ribokinase (EC 2.7.1.15). Genes: Dmoj\GI21549 (Dmoj_GI21549, B4KFL2), Dmoj\GI21538 (Dmoj_GI21538, B4KFL3), Dmoj\GI11097 (Dmoj_GI11097, B4L7X7)
  D-ribose + ATP = D-ribose 5-phosphate + ADP + H(+) [RHEA:13697]

Pathway: D-ribose degradation (carbohydrate metabolism) in Drosophila mojavensis.
